Organism: Sphingobacterium psychroaquaticum. Proteins placed by automatic annotation (unreviewed entries).

Sub-pathway: L-asparagine from L-aspartate (ammonia route)
Step 1 of 1: aspartate--ammonia ligase (EC 6.3.1.1). Genes: asnA (SAMN05660862_0032, A0A1X7LDA6)
  L-aspartate + NH4(+) + ATP = L-asparagine + AMP + diphosphate + H(+) [RHEA:11372]

Pathway: L-asparagine biosynthesis (amino-acid biosynthesis) in Sphingobacterium psychroaquaticum.
